Organism: Brachypodium distachyon
Source: MapMan bin assignment (PLAZA 5.0)

Genes assigned to this bin (1):
- LOC100841577 ((R)-specific enoyl-CoA hydratase)

MapMan bin: Lipid metabolism > fatty acid biosynthesis > mitochondrial fatty acid synthase (mtFAS) system > hydroxyacyl-ACP dehydratase (mtHD)
Identifier: 5.1.5.6
Parent bin: Lipid metabolism > fatty acid biosynthesis > mitochondrial fatty acid synthase (mtFAS) system
